One subsystem of EMBL GEMs Alishewanella agri BL06, a genome-scale metabolic model of Alishewanella agri BL06: 16 reactions and 13 genes.
The model file names no subsystems; reactions are grouped by the subsystem or pathway that their identifiers have in BiGG, VMH, KEGG or MetaCyc, so a group may be only a fragment of its pathway.

1. Homoserine O trans acetylase, EC 2.3.1.31
   Acetyl-CoA + L-Homoserine <-> CoA + O Acetyl L homoserine  (cytosol)
   Genes: WP_008984349.1 or WP_008984585.1

2. Metb1, EC 2.5.1.48
   L-Cysteine + O Acetyl L homoserine -> Acetate + L-Cystathionine + H+  (cytosol)

3. Cystathionine b-lyase, EC 4.4.1.8
   L-Cystathionine + H2O -> L-Homocysteine + Ammonium + Pyruvate  (cytosol)
   Genes: WP_008985094.1

4. Homocysteine S-methyltransferase, EC 2.1.1.10
   S-Adenosyl-L-methionine + L-Homocysteine -> S-Adenosyl-L-homocysteine + H+ + L-Methionine  (cytosol)

5. S-adenosylhomocysteine nucleosidase, EC 3.2.2.9
   S-Adenosyl-L-homocysteine + H2O -> Adenine + S-Ribosyl-L-homocysteine  (cytosol)
   Genes: WP_008985822.1

6. S-ribosylhomocysteine cleavage enzyme, EC 4.4.1.21
   S-Ribosyl-L-homocysteine -> 4,5-dihydroxy-2,3-pentanedione + L-Homocysteine  (cytosol)
   Genes: WP_008985755.1

7. 4,5-dihydroxy-2,3-pentanedione cyclization (spontaneous)
   4,5-dihydroxy-2,3-pentanedione -> H2O + 4-hydroxy-5-methyl-3(2H)-furanone  (cytosol)
   Genes: none (spontaneous)

8. Cytosine 5 methyltransferase, EC 2.1.1.37
   S-Adenosyl-L-methionine + Cytosine <-> S-Adenosyl-L-homocysteine + H+ + 5-Methylcytosine  (cytosol)

9. Methionine adenosyltransferase, EC 2.5.1.6
   ATP + H2O + L-Methionine -> S-Adenosyl-L-methionine + Phosphate + Diphosphate  (cytosol)
   Genes: WP_008949640.1

10. Methionine g lyase, EC 4.4.1.11
   H2O + L-Methionine -> 2-Oxobutanoate + Ammonium + Methanethiol  (cytosol)
   Genes: WP_008984181.1

11. Methionine oxidation (spontaneous)
   Hydrogen peroxide + L-Methionine -> H2O + L-Methionine Sulfoxide  (cytosol)
   Genes: none (spontaneous)

12. L-methionine-S-oxide reductase, EC 1.8.4.14
   L-Methionine Sulfoxide + Reduced thioredoxin -> H2O + L-Methionine + Oxidized thioredoxin  (cytosol)
   Genes: WP_008984146.1 or WP_008984963.1 or (WP_008609714.1 and WP_008984963.1) or (WP_008984963.1 and WP_008985026.1)

13. Methionine oxidation 2 (spontaneous)
   Hydrogen peroxide + L-Methionine -> H2O + L-methionine-R-sulfoxide  (cytosol)
   Genes: none (spontaneous)

14. L-methionine-R-sulfoxide reductase, EC 1.8.4.14
   L-methionine-R-sulfoxide + Reduced thioredoxin -> H2O + L-Methionine + Oxidized thioredoxin  (cytosol)
   Genes: WP_008984963.1 or (WP_008609714.1 and WP_008983294.1) or (WP_008983294.1 and WP_008985026.1)

15. Homoserine O-succinyltransferase, EC 2.3.1.46
   L-Homoserine + Succinyl-CoA -> CoA + O-Succinyl-L-homoserine  (cytosol)
   Genes: WP_008984349.1

16. O-succinylhomoserine lyase (L-cysteine), EC 2.5.1.48
   L-Cysteine + O-Succinyl-L-homoserine -> L-Cystathionine + H+ + Succinate  (cytosol)
   Genes: WP_008985590.1

Subsystem: Methionine Metabolism